MapMan bin: Cell cycle organisation > mitosis and meiosis > meiotic recombination > meiotic double strand break initiation > accessory protein (PRD2/MEI4)
Species: Quercus lobata
Database: MapMan bin assignment (PLAZA 5.0)
Identifier: 13.3.5.2.3
Parent bin: Cell cycle organisation > mitosis and meiosis > meiotic recombination > meiotic double strand break initiation

Genes assigned to this bin (1):
- MPS1 (multipolar spindle 1)
